MapMan bin: Protein homeostasis > protein quality control > ER Quality Control (ERQC) machinery > BiP chaperone system > co-chaperone (ERdj7)
Species: Oryza sativa Kitaake
Database: MapMan bin assignment (PLAZA 5.0)
Identifier: 19.1.1.2.4
Parent bin: Protein homeostasis > protein quality control > ER Quality Control (ERQC) machinery > BiP chaperone system

Genes assigned to this bin (1):
- OsKitaake12g087400
